# Espn
Organism: Rattus norvegicus (translated from human by orthology)
Identifier: A0A8I6ARF5

Regulation collected from pathway and interaction resources:
1. A6JNT8 regulates transcription of Espn [PAZAR; PMID 19505939]